S-adenosyl-L-methionine biosynthesis in Tetrahymena thermophila SB210

Class: Amino-acid biosynthesis. Proteins placed by automatic annotation (unreviewed entries).

Sub-pathway: S-adenosyl-L-methionine from L-methionine
Step 1 of 1: methionine adenosyltransferase (EC 2.5.1.6). Genes: TTHERM_00444470 (I7MHK8)
  L-methionine + ATP + H2O = S-adenosyl-L-methionine + phosphate + diphosphate [RHEA:21080]
